Dimethylallyl diphosphate biosynthesis in Flavobacterium bomense

Class: Isoprenoid biosynthesis. Proteins placed by automatic annotation (unreviewed entries).

Other members. Genes: EKL98_10355 (A0A3S0MHV1)
